DNA replication - Achromobacter sp. B7
KEGG pathway achb03030
Organism: Achromobacter sp. B7 (Prokaryotes > Bacteria > Betaproteobacteria > Achromobacter)
The steps and any description are KEGG's general ones. This genome's genes are matched to them by orthology.
Class: Genetic Information Processing > Replication and repair

[Genes]
* DVB37_02985: DNA polymerase III subunit epsilon [K02342; EC 2.7.7.7]
* DVB37_20250: 3'-5' exonuclease [K02342; EC 2.7.7.7]
* DVB37_08135: DNA polymerase III subunit alpha [K02337; EC 2.7.7.7]
* DVB37_21130: DNA polymerase III subunit gamma/tau [K02343; EC 2.7.7.7]
* holB (DVB37_10900): DNA polymerase III subunit delta' [K02341; EC 2.7.7.7]
* DVB37_20120: DNA polymerase III subunit delta [K02340; EC 2.7.7.7]
* DVB37_06090: DNA polymerase III subunit chi [K02339; EC 2.7.7.7]
* DVB37_00010: DNA polymerase III subunit beta [K02338; EC 2.7.7.7]
* DVB37_07320: replicative DNA helicase [K02314; EC 5.6.2.3]
* DVB37_08675: DNA primase [K02316; EC 2.7.7.101]
* ssb (DVB37_27490): single-stranded DNA-binding protein [K03111]
* DVB37_02970: ribonuclease HI [K03469; EC 3.1.26.4]
* DVB37_10790: ribonuclease HII [K03470; EC 3.1.26.4]
* DVB37_07170: DNA polymerase I [K02335; EC 2.7.7.7]
* ligA (DVB37_05730): NAD-dependent DNA ligase LigA [K01972; EC 6.5.1.2]
